Protein translocation > nucleus > nucleocytoplasmic transport > GTPase (Ran)
Brassica napus, MapMan bin assignment (PLAZA 5.0)

Identifier: 23.5.1.3
Parent bin: Protein translocation > nucleus > nucleocytoplasmic transport

Genes assigned to this bin (8):
- A02p05960
- A02p09790
- A03p09750
- A10p12450
- BNapus_Darmor_BZH_scaffold_38p01880
- C02p16340
- C03p11330
- C09p45810
